Pathway: Base excision repair - Segatella copri
KEGG pathway pcoi03410
Organism: Segatella copri (Prokaryotes > Bacteria > Bacteroidota > Segatella)
Derived from the reference map by orthology, which does not show that the pathway is active here.
Only part of this genome's gene assignments is listed here.
Class: Genetic Information Processing > Replication and repair

## Genes
* xth (LK433_13300): exodeoxyribonuclease III [K01142; EC 3.1.11.2]
* ligA (LK433_09975): NAD-dependent DNA ligase LigA [K01972; EC 6.5.1.2]
* polA (LK433_02135): DNA polymerase I [K02335; EC 2.7.7.7]
* mutY (LK433_04535): A/G-specific adenine glycosylase [K03575; EC 3.2.2.31]
* LK433_01290: uracil-DNA glycosylase [K03648; EC 3.2.2.27]
* recJ (LK433_07005): single-stranded-DNA-specific exonuclease RecJ [K07462; EC 3.1.-.-]
* nth (LK433_09895): endonuclease III [K10773; EC 3.2.2.-, 4.2.99.18]
